Organism: Punica granatum
Source: MapMan bin assignment (PLAZA 5.0)

Genes assigned to this bin (1):
- PGR004G2528

MapMan bin: Coenzyme metabolism > prenylquinone biosynthesis > plastoquinone biosynthesis > homogentisate solanesyltransferase (HST)
Identifier: 7.8.4.1
Parent bin: Coenzyme metabolism > prenylquinone biosynthesis > plastoquinone biosynthesis
